NADH dehydrogenase in Aeribacillus pallidus KCTC3564

Genome GCF_002243625.1 (Bacilli); 1 of 15 orthologous groups present.

- NuoL, Membrane H+-translocase/NADH:ubiquinone oxidoreductase subunit 5 (chain L)/Multisubunit Na+/H+ antiporter, MnhA subunit (COG1009; EC 7.1.1.2): AP3564_RS09425 (WP_094245271.1, 806 aa), AP3564_RS11820 (WP_094246473.1, 499 aa)
  a ubiquinone + NADH + 5 H(+)(in) = a ubiquinol + NAD(+) + 4 H(+)(out)
Not found in this genome: NuoB (COG0377), NuoD (COG0649), NuoK (COG0713), NuoA (COG0838), NuoJ (COG0839), NuoC (COG0852), NuoH (COG1005), NuoN (COG1007), NuoM (COG1008), NuoG (COG1034), NuoI (COG1143), NuoF (COG1894), NuoE (COG1905), NDUFA12 (COG3761)
